A KEGG organism pathway
Organism: Streptomyces huangiella (Prokaryotes > Bacteria > Actinomycetota > Streptomyces)
Derived from the reference map by orthology, which does not show that the pathway is active here.
Only part of this genome's gene assignments is listed here.

## Genes
rnc (ABVG11_11470): ribonuclease III [K03685; EC 3.1.26.3]
orn (ABVG11_24385): oligoribonuclease [K13288; EC 3.1.-.-]

Name of this pathway: Ribosome biogenesis in eukaryotes - Streptomyces huangiella
KEGG pathway shug03008
Class: Genetic Information Processing > Translation
